A KEGG organism pathway
Organism: Kineococcus sp. DHX-1
The steps and any description are KEGG's general ones. This genome's genes are matched to them by orthology.
Only part of this genome's gene assignments is listed here.

Reactions
  UDP-alpha-D-galactose <=> UDP-glucose. UDP-glucose <=> UDP-alpha-D-galactose (R00291, EC 5.1.3.2). Catalysed by UDP-glucose 4-epimerase: galE (ACFEMC_16625).
  D-Glucose 1-phosphate <=> alpha-D-Glucose 6-phosphate (R00959, EC 5.4.2.2). Catalysed by phosphoglucomutase: pgm (ACFEMC_21160).

The pathway described above: Galactose metabolism - Kineococcus sp. DHX-1
KEGG pathway kih00052
Class: Metabolism > Carbohydrate metabolism

Modules complete in this genome
  UDP-Galf biosynthesis, UDP-Glc => UDP-Galf (M01004)
